Organism: Macaca mulatta

Ligands in cell-cell communication lists:
KLRF2: listed by ConnectomeDB2025; inferred from the human pair; PMID 20194751

Receptor: CLEC2A